Organism: Solemya pervernicosa gill symbiont. Proteins placed by automatic annotation (unreviewed entries).

Sub-pathway: D-ribose 5-phosphate from D-ribulose 5-phosphate (non-oxidative stage)
Step 1 of 1: ribose-5-phosphate isomerase (EC 5.3.1.6). Genes: rpiA (BOW53_11340, A0A1T2L369)
  aldehydo-D-ribose 5-phosphate = D-ribulose 5-phosphate [RHEA:14657]

Sub-pathway: D-ribulose 5-phosphate from D-glucose 6-phosphate (oxidative stage)
Step 1 of 3: glucose-6-phosphate dehydrogenase (NADP(+)) (EC 1.1.1.49); glucose-6-phosphate dehydrogenase [NAD(P)(+)] (EC 1.1.1.363). Genes: zwf (BOW53_02050, A0A1T2L9M7)
  D-glucose 6-phosphate + NADP(+) = 6-phospho-D-glucono-1,5-lactone + NADPH + H(+) [RHEA:15841]
Step 2 of 3: 6-phosphogluconolactonase (EC 3.1.1.31). Genes: pgl (BOW53_14190, A0A1T2L115)
  6-phospho-D-glucono-1,5-lactone + H2O = 6-phospho-D-gluconate + H(+) [RHEA:12556]

Not placed at a step:
Other members. Genes: BOW53_02055 (A0A1T2L9L2)

Pathway: pentose phosphate pathway (carbohydrate degradation) in Solemya pervernicosa gill symbiont.
